Organism: Chlamydomonas reinhardtii
Source: MapMan bin assignment (PLAZA 5.0)

Component CAP-C/SMC4 (1):
CHLRE_12g493400v5

Component CAP-E2/SMC2 (1):
CHLRE_02g086650v5

MapMan bin: Cell cycle organisation > mitosis and meiosis > chromatin condensation > condensin I/II complex
Identifier: 13.3.1.1
Parent bin: Cell cycle organisation > mitosis and meiosis > chromatin condensation
Child terms with annotated genes: Cell cycle organisation > mitosis and meiosis > chromatin condensation > condensin I/II complex > component CAP-C/SMC4 (1); Cell cycle organisation > mitosis and meiosis > chromatin condensation > condensin I/II complex > component CAP-E2/SMC2 (1)
